Organism: Rattus norvegicus

Inferred computationally, by protein orthology, from the curated human pathway; names of forms and residue numbers follow that pathway's proteins.

Steps in order:

1. CTSG cleaves CASP1(1-404)
Equation: CASP1(1-404) => CASP1(298-316) + CASP1(1-119) + CASP1(317-404) + CASP1(120-297)
Takes place in: cytosol
Catalysed by: CTSG, peptidase activity (EC 3.4)
Evidence (PubMed): 8044845
Next: step 2

2. Formation of caspase-1 p10/p20 dimer
Equation: CASP1(317-404) + CASP1(120-297) => CASP1(120-197):CASP1(317-404)
Takes place in: cytosol
Where:
  CASP1(120-197):CASP1(317-404) = complex of CASP1(317-404), CASP1(120-297)
Evidence (PubMed): 8044845
Next: step 3

3. Caspase-1 active tetramer formation
Equation: 2 CASP1(120-197):CASP1(317-404) => Caspase-1 tetramer
Takes place in: cytosol
Where:
  Caspase-1 tetramer = complex of 2 CASP1(120-197):CASP1(317-404)
Evidence (PubMed): 8044845
Next: step 4
Leads on, in another pathway, to: CASP1 cleaves GSDMD

4. Interleukin-1 family precursors are cleaved by caspase-1
Equation: Interleukin-1 family propeptides => Interleukin-1 family + Interleukin-1 family N-terminal propeptides
Takes place in: cytosol
Catalysed by: Caspase-1 tetramer, cysteine-type endopeptidase activity (EC 3.4.22.-)
Activators (+): NFKB1(1-433), NFKB2(1-454):RELA [nucleoplasm]
Where:
  Interleukin-1 family propeptides = any of IL1B(1-269), IL18(1-193), IL1A(1-271)
  Interleukin-1 family = any of IL1B(117-269), IL18(37-193), 2xMyri-IL1A
  2xMyri-IL1A: with N6-myristoyl-L-lysine at 82, N6-myristoyl-L-lysine at 83
  Interleukin-1 family N-terminal propeptides = any of IL1B(1-116), IL18(1-36), IL1A(1-112)
  NFKB1(1-433), NFKB2(1-454):RELA = complex of RELA, NFKB1, NFKB2
  NFKB1, NFKB2 = any of NFKB1(1-433), NFKB2(1-454) homologue Q5U2Z4
Evidence (PubMed): 8999548, 1574116, 12752666, 9121587
Next: step 5

5. Interleukin-1 family are secreted
Equation: Interleukin-1 family [cytosol] => Interleukin-1 family [extracellular region]
Activators (+): GSDMD pore complex [plasma membrane]
Where:
  GSDMD pore complex = complex of 3 GSDMD oligomer:PIPs
  GSDMD oligomer:PIPs = complex of PIPs, 3 GSDMD(1-275)
  PIPs = any of PIP3, PIP2, PI4P
  PIP3 = 1-phosphatidyl-1D-myo-inositol 3,4,5-trisphosphate(7-)
  PIP2 = 1-phosphatidyl-1D-myo-inositol 4,5-bisphosphate(5-)
  PI4P = 1-phosphatidyl-1D-myo-inositol 4-phosphate
Evidence (PubMed): 30352992, 19250700, 29571971, 12660148, 24201029, 15192144, 27071119, 11728343, 20495003, 17641058, 24453255
Leads on, in another pathway, to: IL1B,Myr82K-Myr83K-IL1A:IL1R1; Interleukin-1 receptor type 2 binds Interleukin 1

Genes (9): Casp1, Ctsg, Gsdmd, Il18, Il1a, Il1b, Nfkb1, Q5U2Z4, Rela

These steps make up the pathway: Interleukin-1 processing
Reactome R-RNO-448706

Part of: Interleukin-1 family signaling

Evidence (PubMed): 10233156, 15530394, 17284521, 1574116, 12626557, 2328723, 11728343